UMP biosynthesis via salvage pathway in Candidatus Enterococcus wittei

Class: Pyrimidine metabolism. Proteins placed by automatic annotation (unreviewed entries).

Sub-pathway: UMP from uracil
Step 1 of 1: uracil phosphoribosyltransferase (EC 2.4.2.9). Genes: upp (A5844_001928, A0A242JYN0)
  UMP + diphosphate = 5-phospho-alpha-D-ribose 1-diphosphate + uracil [RHEA:13017]

Sub-pathway: UMP from uridine
Step 1 of 1: uridine/cytidine kinase (EC 2.7.1.48). Genes: udk (A5844_001116, A0A242K0J3)
  cytidine + ATP = CMP + ADP + H(+) [RHEA:24674]
  uridine + ATP = UMP + ADP + H(+) [RHEA:16825]
